Organism: Medicago truncatula
Source: MapMan bin assignment (PLAZA 5.0)

Synthetase (2):
Medtr1g116140, Medtr5g059390

Bifunctional dehydrogenase and cyclohydrolase (5):
Medtr1g030450, Medtr7g108580, Medtr7g076680, Medtr3g007490, Medtr3g007580

Synthetase (1):
Medtr6g037530

Reductase (1):
Medtr1g040105

Cycloligase (1):
Medtr0168s0080

MapMan bin: Coenzyme metabolism > tetrahydrofolate metabolism > tetrahydrofolate (THF) interconversions
Identifier: 7.5.7
Parent bin: Coenzyme metabolism > tetrahydrofolate metabolism
Child terms with annotated genes: Coenzyme metabolism > tetrahydrofolate metabolism > tetrahydrofolate (THF) interconversions > 10-formyl-THF synthetase (2); Coenzyme metabolism > tetrahydrofolate metabolism > tetrahydrofolate (THF) interconversions > bifunctional 5,10-methylene-THF dehydrogenase and 5,10-methenyl-THF cyclohydrolase (5); Coenzyme metabolism > tetrahydrofolate metabolism > tetrahydrofolate (THF) interconversions > 5,10-methenyl-THF synthetase (1); Coenzyme metabolism > tetrahydrofolate metabolism > tetrahydrofolate (THF) interconversions > 5,10-methylene-THF reductase (1); Coenzyme metabolism > tetrahydrofolate metabolism > tetrahydrofolate (THF) interconversions > 5-formyl-THF cycloligase (1)
